Sulfolobus islandicus M.16.27

Carbohydrate-active enzymes of this genome, by CAZy family (locus or protein name [GenBank protein]).
Taxonomy ID: 427318
Lineage: cellular organisms; Archaea; Crenarchaeota; Thermoprotei; Sulfolobales; Sulfolobaceae; Sulfolobus; Sulfolobus islandicus
Glycoside Hydrolases (GH) in 27 proteins; GlycosylTransferases (GT) in 36 proteins; Carbohydrate Esterases (CE) in 1 proteins; Carbohydrate-Binding Modules (CBM) in 2 proteins

GH1
  M1627_2417 [ACP56269.1]
GH2
  M1627_2398 [ACP56255.1]
GH3
  M1627_2401 [ACP56257.1]
GH5
  M1627_2428 [ACP56280.1]
GH12
  M1627_0337 [ACP54357.1]
  M1627_0990 [ACP54913.1]
GH13
  M1627_0492 [ACP54490.1]
GH15
  M1627_0261 [ACP54290.1]
  M1627_1132 [ACP55023.1]
  M1627_1284 [ACP55168.1]
  M1627_2624 [ACP56461.1]
  M1627_2635 [ACP56472.1]
GH29
  M1627_2379 [ACP56236.1]
GH31
  M1627_2386 [ACP56243.1]
  M1627_2415 [ACP56267.1]
GH36
  M1627_2318 [ACP56177.1]
GH38
  M1627_2429 [ACP56281.1]
GH57
  M1627_1127 [ACP55018.1]
  M1627_1286 [ACP55170.1]
GH78
  M1627_2413 [ACP56266.1]
GH88
  M1627_0907 [ACP54840.1]
GH116
  M1627_0991 [ACP54914.1]
  M1627_2396 [ACP56253.1]
  M1627_2694 [ACP56531.1]
GH122
  M1627_2397 [ACP56254.1]
GT2
  M1627_0182 [ACP54212.1]
  M1627_0625 [ACP54589.1]
  M1627_0629 [ACP54593.1]
  M1627_0630 [ACP54594.1]
  M1627_0636 [ACP54599.1]
  M1627_0642 [ACP54605.1]
  M1627_0648 [ACP54611.1]
  M1627_0654 [ACP54617.1]
  M1627_0986 [ACP54908.1]
  M1627_1036 [ACP54954.1]
  M1627_1043 [ACP54957.1]
  M1627_2090 [ACP55957.1]
  M1627_2196 [ACP56059.1]
  M1627_2206 [ACP56069.1]
  M1627_2432 [ACP56285.1]
GT4
  M1627_0417 [ACP54431.1]
  M1627_0624 [ACP54588.1]
  M1627_0626 [ACP54590.1]
  M1627_0631 [ACP54595.1]
  M1627_0632 [ACP54596.1]
  M1627_0634 [ACP54598.1]
  M1627_0641 [ACP54604.1]
  M1627_0643 [ACP54606.1]
  M1627_0653 [ACP54616.1]
  M1627_1040 [ACP54956.1]
  M1627_1092 [ACP54990.1]
  M1627_1572 [ACP55454.1]
  M1627_1835 [ACP55707.1]
  M1627_2445 [ACP56298.1]
  M1627_2603 [ACP56440.1]
  M1627_2623 [ACP56460.1]
  M1627_2757 [ACP56594.1]
GT5
  M1627_1287 [ACP55171.1]
GT21
  M1627_0026 [ACP54055.1]
GT35
  M1627_0410 [ACP54424.1]
GT66
  M1627_1231 [ACP55118.1]
CE9
  M1627_2695 [ACP56532.1]
CBM48+GH13
  M1627_0490 [ACP54488.1]
  M1627_0491 [ACP54489.1]